LPS lipid A biosynthesis in Lysobacter silvisoli

Class: Bacterial outer membrane biogenesis. Proteins placed by automatic annotation (unreviewed entries).

Member: glucosamine-1-phosphate N-acetyltransferase (EC 2.3.1.157); UDP-N-acetylglucosamine diphosphorylase (EC 2.7.7.23). Genes: glmU (DX914_18520, A0A371JX80)
  alpha-D-glucosamine 1-phosphate + acetyl-CoA = N-acetyl-alpha-D-glucosamine 1-phosphate + CoA + H(+) [RHEA:13725]
  N-acetyl-alpha-D-glucosamine 1-phosphate + UTP + H(+) = UDP-N-acetyl-alpha-D-glucosamine + diphosphate [RHEA:13509]
Member: UDP-3-O-(3-hydroxymyristoyl)glucosamine N-acyltransferase (EC 2.3.1.191). Genes: lpxD (DX914_07965, A0A371K514)
  a UDP-3-O-[(3R)-3-hydroxyacyl]-alpha-D-glucosamine + a (3R)-hydroxyacyl-[ACP] = a UDP-2-N,3-O-bis[(3R)-3-hydroxyacyl]-alpha-D-glucosamine + holo-[ACP] + H(+) [RHEA:53836]
Member: lipid-A-disaccharide synthase (EC 2.4.1.182). Genes: lpxB (DX914_07980, A0A371K519)
  a lipid X + a UDP-2-N,3-O-bis[(3R)-3-hydroxyacyl]-alpha-D-glucosamine = a lipid A disaccharide + UDP + H(+) [RHEA:67828]
